EMBL GEMs Campylobacter volucris LMG 24379: Alanine and Aspartate Metabolism
Organism: Campylobacter volucris LMG 24379
7 reactions and 7 genes.
The model file names no subsystems; reactions are grouped by the subsystem or pathway that their identifiers have in BiGG, VMH, KEGG or MetaCyc, so a group may be only a fragment of its pathway.

1. Alanine racemase (ALAR), EC 5.1.1.1
   L-Alanine <=> D-Alanine  (cytosol)
   Genes: CVOLT_RS05615

2. L-alanine transaminase (ALATA_L), EC 2.6.1.2
   2-Oxoglutarate + L-Alanine <=> L-Glutamate + Pyruvate  (cytosol)
   Genes: CVOLT_RS07095

3. Aspartate transaminase (ASPTA), EC 2.6.1.1
   2-Oxoglutarate + L-Aspartate <=> L-Glutamate + Oxaloacetate  (cytosol)
   Genes: CVOLT_RS02640

4. L-asparaginase (ASNNpp), EC 3.5.1.38
   L-Asparagine + H2O => L-Aspartate + Ammonium  (periplasm)
   Genes: WP_084059191.1

5. L-asparaginase (ASNN), EC 3.5.1.38
   L-Asparagine + H2O => L-Aspartate + Ammonium  (cytosol)
   Genes: CVOLT_RS06980 or WP_084059191.1

6. Asparagine synthase (glutamine-hydrolysing) (ASNS1), EC 6.3.5.4
   L-Aspartate + ATP + L-Glutamine + H2O => AMP + L-Asparagine + L-Glutamate + H+ + Diphosphate  (cytosol)
   Genes: purF

7. L-aspartase (ASPT), EC 4.3.1.1
   L-Aspartate => Fumarate + Ammonium  (cytosol)
   Genes: CVOLT_RS00675

Genes: CVOLT_RS05615, CVOLT_RS07095, CVOLT_RS06980, WP_084059191.1, purF, CVOLT_RS00675, CVOLT_RS02640